CDP-diacylglycerol biosynthesis in Arthrobacter psychrolactophilus

Class: Phospholipid metabolism. Proteins placed by automatic annotation (unreviewed entries).

Sub-pathway: CDP-diacylglycerol from sn-glycerol 3-phosphate
Step 3 of 3: phosphatidate cytidylyltransferase (EC 2.7.7.41). Genes: CVS30_10940 (A0A2V5IP26)
  a 1,2-diacyl-sn-glycero-3-phosphate + CTP + H(+) = a CDP-1,2-diacyl-sn-glycerol + diphosphate [RHEA:16229]
